Organism: Trifolium pratense
Source: MapMan bin assignment (PLAZA 5.0)

Genes assigned to this bin (2):
- TPR.G2322
- TPR.G24339

MapMan bin: DNA damage response > nucleotide excision repair (NER) > global genome nucleotide excision repair (GG-NER) > multifunctional centrin (CEN1/2)
Identifier: 14.6.1.1
Parent bin: DNA damage response > nucleotide excision repair (NER) > global genome nucleotide excision repair (GG-NER)
